Organism: Capsicum annuum. Proteins placed by automatic annotation (unreviewed entries).

Member: glutathione gamma-glutamate hydrolase (EC 3.4.19.13); gamma-glutamyltransferase (EC 2.3.2.2). Genes: T459_24309 (A0A2G2YUZ0), T459_15015 (A0A2G2ZJ33)
  glutathione + H2O = L-cysteinylglycine + L-glutamate [RHEA:28807]
  an N-terminal (5-L-glutamyl)-[peptide] + an alpha-amino acid = 5-L-glutamyl amino acid + an N-terminal L-alpha-aminoacyl-[peptide] [RHEA:23904]
  an S-substituted glutathione + H2O = an S-substituted L-cysteinylglycine + L-glutamate [RHEA:59468]

Pathway: glutathione metabolism (sulfur metabolism) in Capsicum annuum.
